Pathway: Biosynthesis of unsaturated fatty acids - Aeromicrobium chenweiae
KEGG pathway aez01040
Organism: Aeromicrobium chenweiae (Prokaryotes > Bacteria > Actinomycetota > Aeromicrobium)
The steps and any description are KEGG's general ones. This genome's genes are matched to them by orthology.
Class: Metabolism > Lipid metabolism

## Reactions
  (6Z,9Z,12Z,15Z,18Z,21Z)-Tetracosahexaenoyl-CoA => (2E,6Z,9Z,12Z,15Z,18Z,21Z)-Tetracosaheptaenoyl-CoA. (6Z,9Z,12Z,15Z,18Z,21Z)-Tetracosahexaenoyl-CoA + Oxygen <=> (2E,6Z,9Z,12Z,15Z,18Z,21Z)-Tetracosaheptaenoyl-CoA + Hydrogen peroxide (R07934, EC 1.3.3.6). Catalysed by acyl-CoA oxidase: C3E78_16365.
  (6Z,9Z,12Z,15Z,18Z)-Tetracosapentaenoyl-CoA => (2E,6Z,9Z,12Z,15Z,18Z)-Tetracosahexaenoyl-CoA. (6Z,9Z,12Z,15Z,18Z)-Tetracosapentaenoyl-CoA + Oxygen <=> (2E,6Z,9Z,12Z,15Z,18Z)-Tetracosahexaenoyl-CoA + Hydrogen peroxide (R07950, EC 1.3.3.6). Catalysed by acyl-CoA oxidase: C3E78_16365.
  Palmitoyl-CoA => Hexadecanoic acid. Palmitoyl-CoA + H2O <=> CoA + Hexadecanoic acid (R01274, EC 3.1.2.20). Catalysed by acyl-CoA thioesterase II: C3E78_08090.
  Links Stearoyl-CoA and Oleoyl-CoA. Stearoyl-CoA + NADPH + H+ + Oxygen <=> Oleoyl-CoA + NADP+ + 2 H2O (R12048, EC 1.14.19.-). Catalysed by NADPH-dependent stearoyl-CoA 9-desaturase: C3E78_01025, C3E78_06565; stearoyl-CoA 9-desaturase NADPH oxidoreductase: C3E78_01030, C3E78_06570.
